Organism: Arabidopsis halleri
Source: PlantRegMap
Method: promoter motif matches that lie in conserved elements or pass the FunTFBS conservation filter

Targets with a functional binding site (FunTFBS) (136):
Araha.2124s0006, Araha.9089s0007, Araha.6074s0003, Araha.10518s0004, Araha.9554s0002, Araha.4285s0014, Araha.11010s0008, Araha.25062s0002, Araha.29475s0001, Araha.31673s0010, Araha.2771s0005, Araha.12970s0003, Araha.7176s0001, Araha.12053s0002, Araha.0665s0007, Araha.11952s0004, Araha.9836s0001, Araha.0028s0007, Araha.3975s0004, Araha.10017s0007, Araha.12210s0017, Araha.2521s0009, Araha.25299s0019, Araha.5006s0003, Araha.2310s0006,
Araha.2668s0006, Araha.2687s0008, Araha.11471s0001, Araha.6236s0008, Araha.10593s0002, Araha.5004s0009, Araha.12215s0007, Araha.9271s0006, Araha.16647s0007, Araha.16647s0006, Araha.5820s0005, Araha.9424s0002, Araha.7683s0002, Araha.7771s0001, Araha.32924s0004, Araha.6074s0004, Araha.23435s0002, Araha.14366s0001, Araha.0887s0006, Araha.11551s0007, Araha.10135s0004, Araha.14319s0011, Araha.1545s0009, Araha.1272s0006, Araha.6832s0002,
Araha.3205s0012, Araha.6174s0009, Araha.6022s0018, Araha.1353s0004, Araha.4168s0017, Araha.0550s0010, Araha.0887s0003, Araha.1482s0005, Araha.5658s0007, Araha.39200s0007, Araha.1283s0001, Araha.12090s0004, Araha.0879s0007, Araha.12445s0006, Araha.4221s0001, Araha.1906s0011, Araha.17115s0001, Araha.9836s0002, Araha.8919s0007, Araha.1353s0003, Araha.6310s0001, Araha.0201s0004, Araha.5498s0024, Araha.3284s0029, Araha.5020s0010,
Araha.49879s0006, Araha.12445s0007, Araha.10973s0014, Araha.0447s0001, Araha.6120s0002, Araha.11754s0001, Araha.5509s0006, Araha.2321s0002, Araha.22349s0003, Araha.28394s0007, Araha.5144s0006, Araha.40054s0002, Araha.4507s0015, Araha.10007s0008, Araha.26927s0003, Araha.4138s0002, Araha.15811s0003, Araha.27768s0004, Araha.18696s0002, Araha.6832s0003, Araha.2878s0020, Araha.1610s0030, Araha.2124s0002, Araha.3287s0021, Araha.2521s0006,
Araha.0687s0008, Araha.8092s0021, Araha.0501s0004, Araha.12795s0010, Araha.3134s0021, Araha.67126s0002, Araha.28036s0002, Araha.0665s0006, Araha.1061s0008, Araha.0656s0006, Araha.29413s0007, Araha.29465s0002, Araha.12544s0007, Araha.9462s0006, Araha.0632s0015, Araha.0971s0013, Araha.35400s0006, Araha.4056s0024, Araha.9878s0006, Araha.10976s0014, Araha.6676s0001, Araha.20800s0007, Araha.4168s0018, Araha.0687s0009, Araha.16433s0001,
Araha.25099s0006, Araha.17586s0003, Araha.11357s0009, Araha.22235s0001, Araha.8266s0004, Araha.7513s0014, Araha.3353s0007, Araha.2459s0008, Araha.20846s0004, Araha.15811s0008, Araha.8989s0003

Targets with a motif in a conserved element (149):
Araha.13924s0006, Araha.7962s0011, Araha.9614s0013, Araha.7562s0001, Araha.26713s0002, Araha.7767s0018, Araha.6334s0003, Araha.6937s0003, Araha.5389s0004, Araha.3105s0008, Araha.38372s0007, Araha.13143s0003, Araha.1057s0004, Araha.3205s0003, Araha.17172s0001, Araha.16261s0007, Araha.5526s0003, Araha.4285s0013, Araha.2190s0002, Araha.0897s0008, Araha.28413s0005, Araha.7100s0006, Araha.8674s0017, Araha.7517s0014, Araha.15162s0006,
Araha.9087s0017, Araha.9027s0002, Araha.19157s0011, Araha.0602s0019, Araha.2722s0011, Araha.46068s0001, Araha.5106s0002, Araha.8772s0001, Araha.17006s0002, Araha.2660s0003, Araha.17083s0009, Araha.23328s0004, Araha.12798s0009, Araha.2490s0023, Araha.0183s0004, Araha.24635s0004, Araha.9617s0006, Araha.21010s0016, Araha.0009s0005, Araha.7635s0002, Araha.11532s0001, Araha.11359s0003, Araha.18004s0009, Araha.2594s0008, Araha.12520s0003,
Araha.21147s0001, Araha.42531s0005, Araha.18863s0002, Araha.8674s0016, Araha.3205s0004, Araha.48721s0003, Araha.17789s0001, Araha.11737s0013, Araha.3199s0019, Araha.20436s0006, Araha.8148s0009, Araha.42531s0004, Araha.11825s0006, Araha.10868s0003, Araha.0626s0016, Araha.35247s0001, Araha.0222s0002, Araha.0632s0017, Araha.3539s0012, Araha.1403s0003, Araha.7389s0010, Araha.5942s0006, Araha.4531s0011, Araha.0368s0009, Araha.19449s0003,
Araha.3034s0016, Araha.2716s0007, Araha.49666s0001, Araha.12146s0002, Araha.6213s0006, Araha.0626s0015, Araha.40216s0004, Araha.3974s0002, Araha.6196s0003, Araha.12146s0003, Araha.18703s0005, Araha.42039s0004, Araha.8306s0012, Araha.7513s0009, Araha.13651s0008, Araha.1325s0007, Araha.10283s0003, Araha.2321s0006, Araha.7389s0011, Araha.0173s0001, Araha.6310s0005, Araha.5020s0007, Araha.42090s0002, Araha.13184s0008, Araha.18229s0002,
Araha.7885s0002, Araha.4378s0002, Araha.0602s0018, Araha.15555s0002, Araha.7767s0017, Araha.4300s0012, Araha.4056s0014, Araha.7025s0002, Araha.2210s0024, Araha.1610s0003, Araha.26715s0002, Araha.0034s0005, Araha.2152s0035, Araha.15447s0012, Araha.4945s0001, Araha.25137s0002, Araha.7955s0007, Araha.1929s0002, Araha.11825s0009, Araha.1084s0035, Araha.1876s0002, Araha.4968s0008, Araha.2722s0012, Araha.26713s0001, Araha.8674s0003,
Araha.2474s0002, Araha.0897s0004, Araha.23780s0002, Araha.23046s0005, Araha.57632s0001, Araha.7154s0005, Araha.2722s0016, Araha.12397s0020, Araha.26942s0003, Araha.4654s0001, Araha.1929s0003, Araha.0351s0002, Araha.1503s0011, Araha.18229s0003, Araha.3974s0001, Araha.27996s0007, Araha.7068s0002, Araha.3597s0006, Araha.2296s0004, Araha.1523s0003, Araha.2637s0017, Araha.5199s0001, Araha.4536s0005, Araha.18703s0006

Regulon: Araha.21147s0001 targets
